Organism: Bacteroides stercoris. Proteins placed by automatic annotation (unreviewed entries).

Sub-pathway: L-histidine from 5-phospho-alpha-D-ribose 1-diphosphate
Step 1 of 9: ATP phosphoribosyltransferase (EC 2.4.2.17). Genes: hisG (AA415_00581, A0A108TBV3)
  1-(5-phospho-beta-D-ribosyl)-ATP + diphosphate = 5-phospho-alpha-D-ribose 1-diphosphate + ATP [RHEA:18473]
Step 3 of 9: phosphoribosyl-AMP cyclohydrolase (EC 3.5.4.19); phosphoribosyl-ATP diphosphatase (EC 3.6.1.31). Genes: hisE (AA415_02531, A0A108T4L2)
  1-(5-phospho-beta-D-ribosyl)-5'-AMP + H2O = 1-(5-phospho-beta-D-ribosyl)-5-[(5-phospho-beta-D-ribosylamino)methylideneamino]imidazole-4-carboxamide [RHEA:20049]
  1-(5-phospho-beta-D-ribosyl)-ATP + H2O = 1-(5-phospho-beta-D-ribosyl)-5'-AMP + diphosphate + H(+) [RHEA:22828]
Step 4 of 9: 1-(5-phosphoribosyl)-5-[(5-phosphoribosylamino)methylideneamino]imidazole-4-carboxamide isomerase (EC 5.3.1.16). Genes: hisA (AA415_02533, A0A108T4J7)
  1-(5-phospho-beta-D-ribosyl)-5-[(5-phospho-beta-D-ribosylamino)methylideneamino]imidazole-4-carboxamide = 5-[(5-phospho-1-deoxy-D-ribulos-1-ylimino)methylamino]-1-(5-phospho-beta-D-ribosyl)imidazole-4-carboxamide [RHEA:15469]
Step 5 of 9: imidazole glycerol-phosphate synthase (EC 4.3.2.10). Genes: hisF (AA415_02532, A0A108T4G2)
  5-[(5-phospho-1-deoxy-D-ribulos-1-ylimino)methylamino]-1-(5-phospho-beta-D-ribosyl)imidazole-4-carboxamide + L-glutamine = D-erythro-1-(imidazol-4-yl)glycerol 3-phosphate + 5-amino-1-(5-phospho-beta-D-ribosyl)imidazole-4-carboxamide + L-glutamate + H(+) [RHEA:24793]
Step 5 of 9: imidazole glycerol-phosphate synthase (EC 4.3.2.10); glutaminase (EC 3.5.1.2). Genes: hisH (AA415_02534, A0A108T4C7)
  5-[(5-phospho-1-deoxy-D-ribulos-1-ylimino)methylamino]-1-(5-phospho-beta-D-ribosyl)imidazole-4-carboxamide + L-glutamine = D-erythro-1-(imidazol-4-yl)glycerol 3-phosphate + 5-amino-1-(5-phospho-beta-D-ribosyl)imidazole-4-carboxamide + L-glutamate + H(+) [RHEA:24793]
  L-glutamine + H2O = L-glutamate + NH4(+) [RHEA:15889]
Step 6 of 9: imidazoleglycerol-phosphate dehydratase (EC 4.2.1.19); histidinol-phosphatase (EC 3.1.3.15). Genes: hisB (AA415_00578, A0A108TC21)
  D-erythro-1-(imidazol-4-yl)glycerol 3-phosphate = 3-(imidazol-4-yl)-2-oxopropyl phosphate + H2O [RHEA:11040]
  L-histidinol phosphate + H2O = L-histidinol + phosphate [RHEA:14465]
Step 7 of 9: histidinol-phosphate transaminase (EC 2.6.1.9). Genes: hisC_2 (AA415_00579, A0A108TC33)
  L-histidinol phosphate + 2-oxoglutarate = 3-(imidazol-4-yl)-2-oxopropyl phosphate + L-glutamate [RHEA:23744]
Step 8 of 9: histidinol-phosphatase (EC 3.1.3.15). Genes: hisK_2 (AA415_02626, A0A108T4I0), hisK_1 (AA415_00551, A0A108TBT5)
  L-histidinol phosphate + H2O = L-histidinol + phosphate [RHEA:14465]
Step 9 of 9: histidinol dehydrogenase (EC 1.1.1.23). Genes: hisD (AA415_00580, A0A108TC48)
  L-histidinol + 2 NAD(+) + H2O = L-histidine + 2 NADH + 3 H(+) [RHEA:20641]

Pathway: L-histidine biosynthesis (amino-acid biosynthesis) in Bacteroides stercoris.
